Organism: Aggregatibacter segnis ATCC 33393. Proteins placed by automatic annotation (unreviewed entries).

Member: cysteine desulfurase (EC 2.8.1.7). Genes: iscS (HMPREF9064_0552, E6KWK8)
  (sulfur carrier)-H + L-cysteine = (sulfur carrier)-SH + L-alanine [RHEA:43892]

Pathway: iron-sulfur cluster biosynthesis (cofactor biosynthesis) in Aggregatibacter segnis ATCC 33393.
